Glyoxylate cycle in Rhodococcus triatomae

Class: Carbohydrate metabolism. Proteins placed by automatic annotation (unreviewed entries).

Sub-pathway: (S)-malate from isocitrate
Step 2 of 2: malate synthase (EC 2.3.3.9). Genes: glcB (SAMN05444695_112100, A0A1G8P8W8)
  glyoxylate + acetyl-CoA + H2O = (S)-malate + CoA + H(+) [RHEA:18181]
